Transport in Bartonella rattimassiliensis 15908
Subsystem of EMBL GEMs Bartonella rattimassiliensis 15908, a genome-scale metabolic model of Bartonella rattimassiliensis 15908. It holds 39 reactions and 28 genes.
The model file names no subsystems; reactions are grouped by the subsystem or pathway that their identifiers have in BiGG, VMH, KEGG or MetaCyc, so a group may be only a fragment of its pathway.

- Putrescine [cytosol] + Agmatine [periplasm] <=> Agmatine [cytosol] + Putrescine [periplasm]. Agmatine/putrescine antiporter (periplasm), encoded by WP_007346861.1.
- ATP [cytosol] + H2O [cytosol] + L-Alanine [extracellular space] => ADP [cytosol] + L-Alanine [cytosol] + H+ [cytosol] + Phosphate [cytosol]. L-alanine transport via ABC system, encoded by WP_007347911.1 and WP_007347912.1 and WP_007347913.1 and WP_007347914.1 and WP_007347915.1.
- ATP [cytosol] + H2O [cytosol] + L-Aspartate [extracellular space] => ADP [cytosol] + L-Aspartate [cytosol] + H+ [cytosol] + Phosphate [cytosol]. L-aspartate transport via ABC system (EC 3.6.3.21), encoded by WP_007347790.1 and WP_007347791.1 and WP_007347792.1 and WP_007347793.1.
- ATP [cytosol] + H2O [cytosol] + Cellulose (n=6 repeating units) [extracellular space] => ADP [cytosol] + H+ [cytosol] + Phosphate [cytosol] + Cellulose (n=6 repeating units) [cytosol]. Oligo-cellulose (6) transport via ABC system, no gene assigned.
- Phosphoenolpyruvate [cytosol] + Cellobiose [extracellular space] => Pyruvate [periplasm] + 6pgg c [cytosol]. Cellobiose transport via PEP:Pyr PTS, no gene assigned.
- Citrate [extracellular space] + H+ [extracellular space] + Nickel [extracellular space] => Citrate [cytosol] + H+ [cytosol] + Nickel [cytosol]. Citrate transport in via Ni complex, no gene assigned.
- Citrate [extracellular space] + Co2+ [extracellular space] + H+ [extracellular space] => Citrate [cytosol] + Co2+ [cytosol] + H+ [cytosol]. Citrate transport in via Co complex, no gene assigned.
- D-Alanine [extracellular space] + H+ [extracellular space] <=> D-Alanine [cytosol] + H+ [cytosol]. D-alanine transport via proton symport, encoded by WP_007347511.1.
- Dodecanoate (n-C12:0) [periplasm] + H+ [periplasm] => Dodecanoate (n-C12:0) [cytosol] + H+ [cytosol]. Dodecanoate transport via proton symport, no gene assigned.
- Dihydroxyacetone [extracellular space] <=> Dihydroxyacetone [cytosol]. Dihydroxyacetone transport via facilitated diffusion, no gene assigned.
- H+ [extracellular space] + D-Serine [extracellular space] <=> H+ [cytosol] + D-Serine [cytosol]. D-serine transport via proton symport, encoded by WP_007347511.1.
- 2 Phosphate [cytosol] + D-Fructose 6-phosphate [extracellular space] => D-Fructose 6-phosphate [cytosol] + 2 Phosphate [extracellular space]. Fructose 6 phosphate transport via phosphate antiport, no gene assigned.
- ATP [cytosol] + H2O [cytosol] + Fe2+ [extracellular space] => ADP [cytosol] + Fe2+ [cytosol] + H+ [cytosol] + Phosphate [cytosol]. Iron (II) transport via ABC system, encoded by WP_007347714.1.
- H+ [extracellular space] + Folate [extracellular space] <=> H+ [cytosol] + Folate [cytosol]. Folate transport via proton simport, no gene assigned.
- Phosphoenolpyruvate [cytosol] + D-Fructose [extracellular space] => D-Fructose 1-phosphate [cytosol] + Pyruvate [cytosol]. D-fructose transport via PEP:Pyr PTS, encoded by WP_007347278.1.
- D-Glucuronate [extracellular space] + H+ [extracellular space] <=> D-Glucuronate [cytosol] + H+ [cytosol]. D-glucuronate transport via proton symport, reversible, no gene assigned.
- ATP [cytosol] + H2O [cytosol] + L-Glutamate [extracellular space] => ADP [cytosol] + L-Glutamate [cytosol] + H+ [cytosol] + Phosphate [cytosol]. L-glutamate transport via ABC system (EC 3.6.3.21), encoded by WP_007347790.1 and WP_007347791.1 and WP_007347792.1 and WP_007347793.1.
- L-Glutamate [extracellular space] + Sodium [extracellular space] => L-Glutamate [cytosol] + Sodium [cytosol]. Na+/glutamate symport, encoded by WP_007346893.1.
- ATP [cytosol] + H2O [cytosol] + Glycerol 3-phosphate [extracellular space] => ADP [cytosol] + Glycerol 3-phosphate [cytosol] + H+ [cytosol] + Phosphate [cytosol]. Sn-Glycerol 3-phosphate transport via ABC system (EC 3.6.3.20), encoded by WP_007347683.1 and WP_007347684.1 and WP_007347685.1 and WP_007347686.1.
- Carbonic acid [extracellular space] <=> Carbonic acid [cytosol]. H2CO3TP, no gene assigned.
- H+ [periplasm] + Hexadecanoate (n-C16:0) [periplasm] => H+ [cytosol] + Hexadecanoate (n-C16:0) [cytosol]. Hexadecanoate transport via proton symport, no gene assigned.
- H+ [extracellular space] + L-Histidine [extracellular space] <=> H+ [cytosol] + L-Histidine [cytosol]. L histidine reversible transport via proton symport, encoded by WP_007346861.1.
- H+ [extracellular space] + 4-Hydroxyphenylacetate [extracellular space] <=> H+ [cytosol] + 4-Hydroxyphenylacetate [cytosol]. Ydroxyphenylacetate transport in via proton symporter, no gene assigned.
- ATP [cytosol] + H2O [cytosol] + L-Isoleucine [extracellular space] => ADP [cytosol] + H+ [cytosol] + L-Isoleucine [cytosol] + Phosphate [cytosol]. L-isoleucine transport via ABC system, encoded by WP_007347911.1 and WP_007347912.1 and WP_007347913.1 and WP_007347914.1 and WP_007347915.1.
- H+ [extracellular space] + Myo-Inositol [extracellular space] <=> H+ [cytosol] + Myo-Inositol [cytosol]. Inositol transport in via proton symport, no gene assigned.
- ATP [cytosol] + H2O [cytosol] + L-Leucine [extracellular space] => ADP [cytosol] + H+ [cytosol] + L-Leucine [cytosol] + Phosphate [cytosol]. L-leucine transport via ABC system, encoded by WP_007347911.1 and WP_007347912.1 and WP_007347913.1 and WP_007347914.1 and WP_007347915.1.
- L-Lysine [cytosol] + H+ [extracellular space] => H+ [cytosol] + L-Lysine [extracellular space]. L lysine transport out via proton antiport reversible, encoded by WP_007347281.1.
- ATP [cytosol] + H2O [cytosol] + L-Methionine [extracellular space] => ADP [cytosol] + H+ [cytosol] + L-Methionine [cytosol] + Phosphate [cytosol]. L-methionine transport via ABC system, encoded by WP_007347558.1 and WP_007347559.1 and WP_007347560.1.
- Magnesium [extracellular space] => Magnesium [cytosol]. Magnesium transport in/out via permease (no H+), encoded by WP_007347700.1.
- H+ [periplasm] + Octadecenoate (n-C18:1) [periplasm] => H+ [cytosol] + Octadecenoate (n-C18:1) [cytosol]. Octadecenoate transport via proton symport, no gene assigned.
- H+ [extracellular space] + L-Phenylalanine [extracellular space] <=> H+ [cytosol] + L-Phenylalanine [cytosol]. L phenylalanine reversible transport via proton symport, encoded by WP_007346861.1.
- ATP [cytosol] + H2O [cytosol] + Phosphate [extracellular space] => ADP [cytosol] + H+ [cytosol] + 2 Phosphate [cytosol]. Phosphate transport via ABC system (EC 3.6.3.27), encoded by WP_007347628.1 or (WP_007347628.1 and WP_007347629.1 and WP_007347630.1 and WP_007347631.1).
- H+ [extracellular space] + Shikimate [extracellular space] <=> H+ [cytosol] + Shikimate [cytosol]. SKMt2, encoded by WP_081489793.1.
- H+ [extracellular space] + Thymine [extracellular space] <=> H+ [cytosol] + Thymine [cytosol]. Thymine transport inout via proton symport, no gene assigned.
- H+ [extracellular space] + L-Tryptophan [extracellular space] <=> H+ [cytosol] + L-Tryptophan [cytosol]. L tryptophan reversible transport via proton symport, encoded by WP_007346861.1.
- H+ [extracellular space] + Tetradecanoate (n-C14:0) [extracellular space] => H+ [cytosol] + Tetradecanoate (n-C14:0) [cytosol]. Tetradecanoate transport via proton symport, no gene assigned.
- H+ [periplasm] + Tetradecanoate (n-C14:0) [periplasm] => H+ [cytosol] + Tetradecanoate (n-C14:0) [cytosol]. Tetradecanoate transport via proton symport, no gene assigned.
- H+ [extracellular space] + L-Tyrosine [extracellular space] <=> H+ [cytosol] + L-Tyrosine [cytosol]. L tyrosine reversible transport via proton symport, encoded by WP_007346861.1.
- ATP [cytosol] + H2O [cytosol] + L-Valine [extracellular space] => ADP [cytosol] + H+ [cytosol] + Phosphate [cytosol] + L-Valine [cytosol]. L-valine transport via ABC system, encoded by WP_007347911.1 and WP_007347912.1 and WP_007347913.1 and WP_007347914.1 and WP_007347915.1.